Protein biosynthesis > organelle machinery > plastidial ribosome > small ribosomal subunit proteome > component psRPS20
Spirodela polyrhiza, MapMan bin assignment (PLAZA 5.0)

Identifier: 17.7.2.2.20
Parent bin: Protein biosynthesis > organelle machinery > plastidial ribosome > small ribosomal subunit proteome

Genes assigned to this bin (1):
- Spipo3G0048300
